One subsystem of EMBL GEMs Paenisporosarcina quisquiliarum SK 55, a genome-scale metabolic model of Paenisporosarcina quisquiliarum SK 55: 8 reactions and 8 genes.
The model file names no subsystems; reactions are grouped by the subsystem or pathway that their identifiers have in BiGG, VMH, KEGG or MetaCyc, so a group may be only a fragment of its pathway.

reaction | equation | compartment | EC | gene rule | PMID
Arabinose reductase | L-Arabinose + H+ + Nicotinamide adenine dinucleotide phosphate - reduced <=> Nicotinamide adenine dinucleotide phosphate + L Arabinitol | cytosol | 1.1.1.2, 1.1.1.21 | WP_090564830.1 | -
FORAMD | H2O + Formamide => Formate + Ammonium | cytosol | 3.5.1.49 | - | -
Glyoxalate carboligase | 2 Glyoxylate + H+ => CO2 + 2 Hydroxy 3 oxopropanoate | cytosol | 4.1.1.47 | WP_090565832.1 | -
2 hydroxy 3 oxopropionate reductase  NAD | (R)-Glycerate + Nicotinamide adenine dinucleotide <=> H+ + Nicotinamide adenine dinucleotide - reduced + 2 Hydroxy 3 oxopropanoate | cytosol | 1.1.1, 1.1.1.60 | WP_090563091.1 | -
Methyl cis aconitase | 2-Methylcitrate <=> Methylisocitrate | cytosol | - | - | -
Maltodextrin glucosidase  dextrin | 2 H2O + Dextrin => 2 D-Glucose | cytosol | - | WP_090569828.1 | -
B phosphoglucomutase | Beta D glucose 6 phosphate <=> Beta D Glucose 1 phosphate | cytosol | 5.4.2.6 | WP_090569481.1 | -
Succinate dehydrogenase | Flavin adenine dinucleotide reduced [cytosol] + 2 H+ [extracellular space] + Menaquinone 7 [cytosol] => Flavin adenine dinucleotide oxidized [cytosol] + 2 H+ [cytosol] + Menaquinol 7 [cytosol] | several | - | WP_090564113.1 and WP_090564115.1 and WP_090564117.1 | -

Subsystem: Carbohydrates and related molecules